AGORA2 Lactobacillus sanfranciscensis TMW 1 2137: Fructose and mannose metabolism
Organism: Lactobacillus sanfranciscensis TMW 1 2137
3 reactions and 3 genes.
Reactions are grouped by the subsystem they have in other AGORA2 strains.

1. Hexokinase (D-Fructose:ATP) (HEX7), EC 2.7.1.1, 2.7.1.4
   ATP + D-Fructose -> ADP + D-Fructose 6-phosphate + H+  (cytoplasm)
   Genes: BGL37_RS02995
   KEGG R00867; MetaNetX MNXR100614

2. D-Fructose-6-phosphate D-erythrose-4-phosphate-lyase (F6PE4PL), EC 4.1.2.22
   D-Fructose 6-phosphate + phosphate -> Acetyl phosphate + D-Erythrose 4-phosphate + H2O  (cytoplasm)
   Genes: BGL37_RS01520
   MetaNetX MNXR84793

3. Mannose-6-Phosphate Isomerase (MAN6PI), EC 5.3.1.8
   D-Mannose 6-phosphate <-> D-Fructose 6-phosphate  (cytoplasm)
   Genes: BGL37_RS02215
   KEGG R01819; MetaNetX MNXR101382

Genes: BGL37_RS01520, BGL37_RS02995, BGL37_RS02215